Pathway: Lysine biosynthesis - Afipia carboxydohydrogena
KEGG pathway pcax00300
Organism: Afipia carboxydohydrogena (Prokaryotes > Bacteria > Alphaproteobacteria > Afipia)
The steps and any description are KEGG's general ones. This genome's genes are matched to them by orthology.
Class: Metabolism > Amino acid metabolism

Lysine biosynthesis, succinyl-DAP pathway, aspartate => lysine (module M00016, complete in this genome):
(1) L-Aspartate => 4-Phospho-L-aspartate. ATP + L-Aspartate <=> ADP + 4-Phospho-L-aspartate (R00480, EC 2.7.2.4). Catalysed by aspartate kinase: AFIC_000376.
(2) 4-Phospho-L-aspartate => L-Aspartate 4-semialdehyde. L-Aspartate 4-semialdehyde + Orthophosphate + NADP+ <=> 4-Phospho-L-aspartate + NADPH + H+ (R02291, EC 1.2.1.11). Catalysed by aspartate-semialdehyde dehydrogenase: AFIC_000295.
(3) L-Aspartate 4-semialdehyde => (2S,4S)-4-Hydroxy-2,3,4,5-tetrahydrodipicolinate. L-Aspartate 4-semialdehyde + Pyruvate <=> (2S,4S)-4-Hydroxy-2,3,4,5-tetrahydrodipicolinate + H2O (R10147, EC 4.3.3.7). Catalysed by 4-hydroxy-tetrahydrodipicolinate synthase: AFIC_001366, dapA (AFIC_001462).
(4) (2S,4S)-4-Hydroxy-2,3,4,5-tetrahydrodipicolinate => 2,3,4,5-Tetrahydrodipicolinate. 2,3,4,5-Tetrahydrodipicolinate + NAD+ + H2O <=> (2S,4S)-4-Hydroxy-2,3,4,5-tetrahydrodipicolinate + NADH + H+ (R04198, EC 1.17.1.8). Catalysed by 4-hydroxy-tetrahydrodipicolinate reductase: dapB (AFIC_000158). Alternatively: 2,3,4,5-Tetrahydrodipicolinate + NADP+ + H2O <=> (2S,4S)-4-Hydroxy-2,3,4,5-tetrahydrodipicolinate + NADPH + H+ (R04199, EC 1.17.1.8). Catalysed by 4-hydroxy-tetrahydrodipicolinate reductase: dapB.
(5) 2,3,4,5-Tetrahydrodipicolinate => N-Succinyl-2-L-amino-6-oxoheptanedioate. Succinyl-CoA + 2,3,4,5-Tetrahydrodipicolinate + H2O <=> CoA + N-Succinyl-2-L-amino-6-oxoheptanedioate (R04365, EC 2.3.1.117). Catalysed by 2,3,4,5-tetrahydropyridine-2,6-dicarboxylate N-succinyltransferase: dapD (AFIC_000548).
(6) N-Succinyl-2-L-amino-6-oxoheptanedioate <=> N-Succinyl-LL-2,6-diaminoheptanedioate. N-Succinyl-LL-2,6-diaminoheptanedioate + 2-Oxoglutarate <=> N-Succinyl-2-L-amino-6-oxoheptanedioate + L-Glutamate (R04475, EC 2.6.1.17). Catalysed by acetylornithine/N-succinyldiaminopimelate aminotransferase: AFIC_002982; N-succinyldiaminopimelate aminotransferase: AFIC_001983.
(7) N-Succinyl-LL-2,6-diaminoheptanedioate => LL-2,6-Diaminoheptanedioate. N-Succinyl-LL-2,6-diaminoheptanedioate + H2O <=> Succinate + LL-2,6-Diaminoheptanedioate (R02734, EC 3.5.1.18). Catalysed by succinyl-diaminopimelate desuccinylase: dapE (AFIC_000547).
(8) LL-2,6-Diaminoheptanedioate <=> meso-2,6-Diaminoheptanedioate (R02735, EC 5.1.1.7). Catalysed by diaminopimelate epimerase: dapF (AFIC_000312).
(9) meso-2,6-Diaminoheptanedioate => L-Lysine. meso-2,6-Diaminoheptanedioate <=> L-Lysine + CO2 (R00451, EC 4.1.1.20). Catalysed by diaminopimelate decarboxylase: lysA (AFIC_000679).

Further reactions:
* meso-2,6-Diaminoheptanedioate => UDP-N-acetylmuramoyl-L-alanyl-gamma-D-glutamyl-meso-2,6-diaminopimelate. ATP + UDP-N-acetylmuramoyl-L-alanyl-D-glutamate + meso-2,6-Diaminoheptanedioate <=> ADP + Orthophosphate + UDP-N-acetylmuramoyl-L-alanyl-gamma-D-glutamyl-meso-2,6-diaminopimelate (R02788, EC 6.3.2.13). Catalysed by UDP-N-acetylmuramoyl-L-alanyl-D-glutamate--2,6-diaminopimelate ligase: AFIC_000961.
* UDP-N-acetylmuramoyl-L-alanyl-gamma-D-glutamyl-meso-2,6-diaminopimelate => UDP-N-acetylmuramoyl-L-alanyl-D-glutamyl-6-carboxy-L-lysyl-D-alanyl-D-alanine. ATP + UDP-N-acetylmuramoyl-L-alanyl-gamma-D-glutamyl-meso-2,6-diaminopimelate + D-Alanyl-D-alanine <=> ADP + Orthophosphate + UDP-N-acetylmuramoyl-L-alanyl-D-glutamyl-6-carboxy-L-lysyl-D-alanyl-D-alanine (R04617, EC 6.3.2.10). Catalysed by UDP-N-acetylmuramoyl-tripeptide--D-alanyl-D-alanine ligase: AFIC_000962.
* L-Homoserine <=> L-Aspartate 4-semialdehyde. L-Homoserine + NAD+ <=> L-Aspartate 4-semialdehyde + NADH + H+ (R01773, EC 1.1.1.3). Catalysed by homoserine dehydrogenase: AFIC_001812.
* L-Homoserine <=> L-Aspartate 4-semialdehyde. L-Homoserine + NADP+ <=> L-Aspartate 4-semialdehyde + NADPH + H+ (R01775, EC 1.1.1.3). Catalysed by homoserine dehydrogenase: AFIC_001812.

Modules complete in this genome:
* Lysine biosynthesis, succinyl-DAP pathway, aspartate => lysine (M00016)
